Organism: Homo sapiens

Components:
- CKM (Creatine kinase M-type, UniProt P06732)
- TMEM98 (Transmembrane protein 98, UniProt Q9Y2Y6)

hu.MAP: huMAP3_00497.1
Evidence: machine learning method evidence used in automatic assertion (ECO:0008004)

Complex: Predicted complex CKM-TMEM98
Complex Portal accession: CPX-19189